# Acarbose and validamycin biosynthesis - Desulfohalobium retbaense
KEGG pathway drt00525
Organism: Desulfohalobium retbaense (Prokaryotes > Bacteria > Thermodesulfobacteriota > Desulfohalobium)
Projected from a reference pathway through KEGG orthologs, so not all of it need apply to this organism.
Class: Metabolism > Biosynthesis of other secondary metabolites

Reactions
* D-Glucose 1-phosphate => dTDP-glucose. dTTP + D-Glucose 1-phosphate <=> Diphosphate + dTDP-glucose (R02328, EC 2.7.7.24). Catalysed by glucose-1-phosphate thymidylyltransferase: Dret_0153.
* dTDP-glucose => dTDP-4-oxo-6-deoxy-D-glucose. dTDP-glucose <=> dTDP-4-oxo-6-deoxy-D-glucose + H2O (R06513, EC 4.2.1.46). Catalysed by dTDP-glucose 4,6-dehydratase: Dret_0307.

Compounds on the reference map, across all species
D-Glucose 1-phosphate; dTDP-glucose; dTDP-4-amino-4,6-dideoxy-D-glucose; Acarbose; dTDP-4-oxo-6-deoxy-D-glucose; Validamycin A; 2-epi-5-epi-Valiolone; 2-epi-5-epi-Valiolone 7-phosphate; 5-epi-Valiolone 7-phosphate; 5-epi-Valiolone; 2-Keto-5-epi-valiolone; Valienone; Valienone 7-phosphate; Salbostatin; Cetoniacytone A; Validoxylamine A; alpha-D-Sedoheptulopyranose 7-phosphate; Acarbose 7IV-phosphate; 5-epi-Valiolol 7-phosphate; 1-epi-Valienol 7-phosphate; 1,7-Diphospho-1-epi-valienol; NDP-1-epi-valienol 7-phosphate; dTDP-acarviose-7-phosphate; 1-epi-Valienol 1-phosphate; NDP-1-epi-valienol; Salbostatin 6'-phosphate; Validamine 7-phosphate; Validone 7-phosphate; Validoxylamine A 7'-phosphate; 2-Amino-5-epi-valiolone; 2-Aminovalienone; Cetoniacytone B; Validamycin B; Valienol 1-phosphate; GDP-valienol; Valienol 7-phosphate

Related pathways
* Pentose phosphate pathway; Amino sugar and nucleotide sugar metabolism
